Organism: Cenchrus purpureus
Source: MapMan bin assignment (PLAZA 5.0)

Genes assigned to this bin (3):
- GWHGAORA004546
- GWHGAORA039360
- GWHGAORA039399

MapMan bin: Cell cycle organisation > mitosis and meiosis > metaphase to anaphase transition > Anaphase-Promoting Complex/Cyclosome (APC/C)-dependent ubiquitination > APC/C E3 ubiquitin protein ligase complex > arc lamp subcomplex > component APC7
Identifier: 13.3.3.1.1.2.3
Parent bin: Cell cycle organisation > mitosis and meiosis > metaphase to anaphase transition > Anaphase-Promoting Complex/Cyclosome (APC/C)-dependent ubiquitination > APC/C E3 ubiquitin protein ligase complex > arc lamp subcomplex
